Pathway: Glycine, serine and threonine metabolism - Anaerohalosphaera lusitana
KEGG pathway alus00260
Organism: Anaerohalosphaera lusitana (Prokaryotes > Bacteria > Planctomycetota > Anaerohalosphaera)
Derived from the reference map by orthology, which does not show that the pathway is active here.
Class: Metabolism > Amino acid metabolism

Serine is derived from 3-phospho-D-glycerate, an intermediate of glycolysis, and glycine is derived from serine. Threonine is an essential amino acid, which animals cannot synthesize. In bacteria and plants, threonine is derived from aspartate.

Glycine cleavage system (module M00621, complete in this genome):
1. Glycine + Lipoylprotein <=> [Protein]-S8-aminomethyldihydrolipoyllysine + CO2 (R03425, EC 1.4.4.2). Catalysed by glycine cleavage system P protein (glycine dehydrogenase) subunit 1: gcvPA (STSP2_03359); glycine cleavage system P protein (glycine dehydrogenase) subunit 2: gcvPB (STSP2_03358).
2. [Protein]-S8-aminomethyldihydrolipoyllysine + Tetrahydrofolate <=> Dihydrolipoylprotein + 5,10-Methylenetetrahydrofolate + Ammonia (R04125, EC 2.1.2.10). Catalysed by glycine cleavage system T protein (aminomethyltransferase): gcvT_1 (STSP2_03361), gcvT_2 (STSP2_03554).
3. Dihydrolipoylprotein => Lipoylprotein. Dihydrolipoylprotein + NAD+ <=> Lipoylprotein + NADH + H+ (R03815, EC 1.8.1.4). Catalysed by dihydrolipoyl dehydrogenase: pdhD_1 (STSP2_02443), pdhD_2 (STSP2_03339).
4. From the substrate of step 2: Glycine + Tetrahydrofolate => Ammonia + 5,10-Methylenetetrahydrofolate. Glycine + Tetrahydrofolate + NAD+ <=> 5,10-Methylenetetrahydrofolate + Ammonia + CO2 + NADH + H+ (R01221, EC 1.4.1.27). Catalysed by glycine cleavage system P protein (glycine dehydrogenase) subunit 1: gcvPA; glycine cleavage system P protein (glycine dehydrogenase) subunit 2: gcvPB; dihydrolipoyl dehydrogenase: pdhD_1, pdhD_2; glycine cleavage system T protein (aminomethyltransferase): gcvT_1, gcvT_2; glycine cleavage system H protein: gcvH (STSP2_03360).

Threonine biosynthesis, aspartate => homoserine => threonine (module M00018, partly present):
1. L-Aspartate => 4-Phospho-L-aspartate. ATP + L-Aspartate <=> ADP + 4-Phospho-L-aspartate (R00480, EC 2.7.2.4). Catalysed by aspartate kinase: lysC (STSP2_01831).
2. 4-Phospho-L-aspartate => L-Aspartate 4-semialdehyde. L-Aspartate 4-semialdehyde + Orthophosphate + NADP+ <=> 4-Phospho-L-aspartate + NADPH + H+ (R02291, EC 1.2.1.11). Catalysed by aspartate-semialdehyde dehydrogenase: asd (STSP2_03399).
3. L-Aspartate 4-semialdehyde <=> L-Homoserine. L-Homoserine + NAD+ <=> L-Aspartate 4-semialdehyde + NADH + H+ (R01773, EC 1.1.1.3). Catalysed by homoserine dehydrogenase: hom (STSP2_02487). Alternatively: L-Homoserine + NADP+ <=> L-Aspartate 4-semialdehyde + NADPH + H+ (R01775, EC 1.1.1.3). Catalysed by homoserine dehydrogenase: hom.
4. L-Homoserine => O-Phospho-L-homoserine. Reaction R01771. No gene is listed for this step.
5. O-Phospho-L-homoserine => L-Threonine. O-Phospho-L-homoserine + H2O <=> L-Threonine + Orthophosphate (R01466, EC 4.2.3.1). Catalysed by threonine synthase: thrC (STSP2_00177).

Further reactions:
Glycine <=> L-Serine. 5,10-Methylenetetrahydrofolate + Glycine + H2O <=> Tetrahydrofolate + L-Serine (R00945, EC 2.1.2.1). Catalysed by glycine hydroxymethyltransferase: glyA2 (STSP2_00523).
3-Phospho-D-glycerate <=> 3-Phosphonooxypyruvate. 3-Phospho-D-glycerate + NAD+ <=> 3-Phosphonooxypyruvate + NADH + H+ (R01513, EC 1.1.1.95). Catalysed by D-3-phosphoglycerate dehydrogenase / 2-oxoglutarate reductase: serA (STSP2_01699).
L-Threonine <=> Glycine. L-Threonine <=> Glycine + Acetaldehyde (R00751, EC 4.1.2.48). Catalysed by threonine aldolase: ltaA (STSP2_03378).
Sarcosine => Betaine. 2 S-Adenosyl-L-methionine + Sarcosine <=> 2 S-Adenosyl-L-homocysteine + Betaine (R10061, EC 2.1.1.157). Catalysed by sarcosine/dimethylglycine N-methyltransferase: STSP2_01991.
Glycine <=> L-2-Amino-3-oxobutanoic acid. Acetyl-CoA + Glycine <=> CoA + L-2-Amino-3-oxobutanoic acid (R00371, EC 2.3.1.29). Catalysed by glycine C-acetyltransferase: kbl (STSP2_02097).
Glycine <=> L-Allothreonine. L-Allothreonine <=> Glycine + Acetaldehyde (R06171, EC 4.1.2.48). Catalysed by threonine aldolase: ltaA.
Glycine => N,N-Dimethylglycine. 2 S-Adenosyl-L-methionine + Glycine <=> 2 S-Adenosyl-L-homocysteine + N,N-Dimethylglycine (R10060, EC 2.1.1.156). Catalysed by glycine/sarcosine N-methyltransferase: STSP2_01992.
L-Threonine => L-2-Amino-3-oxobutanoic acid. L-Threonine + NAD+ <=> L-2-Amino-3-oxobutanoic acid + NADH + H+ (R01465, EC 1.1.1.103). Catalysed by threonine 3-dehydrogenase: tdh (STSP2_02098).
L-Serine => Phosphatidylserine. CDP-diacylglycerol + L-Serine <=> CMP + Phosphatidylserine (R01800, EC 2.7.8.8). Catalysed by CDP-diacylglycerol---serine O-phosphatidyltransferase: STSP2_00010.
L-Serine => L-Tryptophan. L-Serine + Indoleglycerol phosphate <=> L-Tryptophan + D-Glyceraldehyde 3-phosphate + H2O (R02722, EC 4.2.1.20). Catalysed by tryptophan synthase alpha chain: trpA (STSP2_01755); tryptophan synthase beta chain: trpB_1 (STSP2_01754); tryptophan synthase beta chain: trpB_2 (STSP2_03486).
D-Glycerate <=> Hydroxypyruvate. D-Glycerate + NAD+ <=> Hydroxypyruvate + NADH + H+ (R01388, EC 1.1.1.29). Catalysed by glycerate dehydrogenase: hprA (STSP2_01464).
D-Glycerate => 2-Phospho-D-glycerate. D-Glycerate + ATP <=> 2-Phospho-D-glycerate + ADP (R08572, EC 2.7.1.165). Catalysed by glycerate 2-kinase: glxK (STSP2_00725).
2-Phospho-D-glycerate <=> 3-Phospho-D-glycerate (R01518, EC 5.4.2.12). Catalysed by 2,3-bisphosphoglycerate-independent phosphoglycerate mutase: gpmI (STSP2_02917); 2,3-bisphosphoglycerate-independent phosphoglycerate mutase: STSP2_02488.

Modules complete in this genome:
Glycine cleavage system (M00621)
